One subsystem of EMBL GEMs Paludibacterium yongneupense DSM 18731, a genome-scale metabolic model of Paludibacterium yongneupense DSM 18731: 15 reactions and 13 genes.
The model file names no subsystems; reactions are grouped by the subsystem or pathway that their identifiers have in BiGG, VMH, KEGG or MetaCyc, so a group may be only a fragment of its pathway.

1. Acetolactate synthase, EC 2.2.1.6
   H+ + 2 Pyruvate -> (S)-2-Acetolactate + CO2  (cytosol)
   Genes: WP_028537309.1 and WP_028537310.1

2. Ketol-acid reductoisomerase (2,3-dihydroxy-3-methylbutanoate), EC 1.1.1.86
   (R)-2,3-Dihydroxy-3-methylbutanoate + NADP+ <-> (S)-2-Acetolactate + H+ + NADPH  (cytosol)
   Genes: WP_028537311.1

3. Dihydroxy-acid dehydratase (2,3-dihydroxy-3-methylbutanoate), EC 4.2.1.9
   (R)-2,3-Dihydroxy-3-methylbutanoate -> 3-Methyl-2-oxobutanoate + H2O  (cytosol)
   Genes: WP_028536969.1 or WP_051228900.1

4. 2-isopropylmalate synthase, EC 2.3.3.13
   3-Methyl-2-oxobutanoate + Acetyl-CoA + H2O -> 3-Carboxy-3-hydroxy-4-methylpentanoate + CoA + H+  (cytosol)
   Genes: WP_028537314.1

5. 2-isopropylmalate hydratase, EC 4.2.1.33
   2-Isopropylmaleate + H2O <-> 3-Carboxy-3-hydroxy-4-methylpentanoate  (cytosol)
   Genes: WP_028535312.1 or (WP_028535312.1 and WP_028535313.1)

6. Valine transaminase, EC 2.6.1.6
   2-Oxoglutarate + L-Valine <-> 3-Methyl-2-oxobutanoate + L-Glutamate  (cytosol)
   Genes: WP_028536368.1

7. Isoleucine transaminase, EC 2.6.1.42
   2-Oxoglutarate + L-Isoleucine <-> (S)-3-Methyl-2-oxopentanoate + L-Glutamate  (cytosol)
   Genes: WP_028536368.1

8. Leucine transaminase (irreversible), EC 2.6.1.67
   4-Methyl-2-oxopentanoate + L-Glutamate -> 2-Oxoglutarate + L-Leucine  (cytosol)
   Genes: WP_028535013.1 or WP_028536368.1

9. 3-isopropylmalate dehydrogenase, EC 1.1.1.85
   3-Carboxy-2-hydroxy-4-methylpentanoate + NAD+ -> 3-Carboxy-4-methyl-2-oxopentanoate + H+ + NADH  (cytosol)
   Genes: WP_028535314.1

10. 2-Oxo-4-methyl-3-carboxypentanoate decarboxylation, EC 1.1.1.85
   3-Carboxy-4-methyl-2-oxopentanoate + H+ -> 4-Methyl-2-oxopentanoate + CO2  (cytosol)
   Genes: none (spontaneous)

11. 3-isopropylmalate dehydratase, EC 4.2.1.33
   3-Carboxy-2-hydroxy-4-methylpentanoate <-> 2-Isopropylmaleate + H2O  (cytosol)
   Genes: WP_028535312.1 or (WP_028535312.1 and WP_028535313.1)

12. L-threonine deaminase, EC 4.3.1.19
   L-Threonine -> 2-Oxobutanoate + Ammonium  (cytosol)
   Genes: WP_028536448.1 or WP_051229555.1

13. 2-aceto-2-hydroxybutanoate synthase, EC 2.2.1.6
   2-Oxobutanoate + H+ + Pyruvate -> (S)-2-Aceto-2-hydroxybutanoate + CO2  (cytosol)
   Genes: WP_028537309.1 and WP_028537310.1

14. Ketol-acid reductoisomerase (2-Acetolactate), EC 1.1.1.86
   (S)-2-Aceto-2-hydroxybutanoate + H+ + NADPH <-> (R)-2,3-Dihydroxy-3-methylpentanoate + NADP+  (cytosol)
   Genes: WP_028537311.1

15. Dihydroxy-acid dehydratase (2,3-dihydroxy-3-methylpentanoate), EC 4.2.1.9
   (R)-2,3-Dihydroxy-3-methylpentanoate -> (S)-3-Methyl-2-oxopentanoate + H2O  (cytosol)
   Genes: WP_028536969.1 or WP_051228900.1

Genes: WP_028537309.1, WP_028537310.1, WP_028536969.1, WP_051228900.1, WP_028536368.1, WP_028535314.1, WP_028535312.1, WP_028535313.1, WP_028537314.1, WP_028537311.1, WP_028535013.1, WP_028536448.1, WP_051229555.1

Subsystem: Valine, leucine, and isoleucine metabolism